IMP biosynthesis via de novo pathway in Cellulomonas persica

Class: Purine metabolism. Proteins placed by automatic annotation (unreviewed entries).

Sub-pathway: IMP from 5-formamido-1-(5-phospho-D-ribosyl)imidazole-4-carboxamide
Step 1 of 1: IMP cyclohydrolase (EC 3.5.4.10); phosphoribosylaminoimidazolecarboxamide formyltransferase (EC 2.1.2.3). Genes: purH (CPE01_19810, A0A510UUE1)
  IMP + H2O = 5-formamido-1-(5-phospho-D-ribosyl)imidazole-4-carboxamide [RHEA:18445]
  (6R)-10-formyltetrahydrofolate + 5-amino-1-(5-phospho-beta-D-ribosyl)imidazole-4-carboxamide = 5-formamido-1-(5-phospho-D-ribosyl)imidazole-4-carboxamide + (6S)-5,6,7,8-tetrahydrofolate [RHEA:22192]

Sub-pathway: N(1)-(5-phospho-D-ribosyl)glycinamide from 5-phospho-alpha-D-ribose 1-diphosphate
Step 1 of 2: amidophosphoribosyltransferase (EC 2.4.2.14). Genes: purF (CPE01_10670, A0A510URQ0)
  5-phospho-beta-D-ribosylamine + L-glutamate + diphosphate = 5-phospho-alpha-D-ribose 1-diphosphate + L-glutamine + H2O [RHEA:14905]
Step 2 of 2: phosphoribosylamine--glycine ligase (EC 6.3.4.13). Genes: purD (CPE01_10280, A0A510UWX8)
  5-phospho-beta-D-ribosylamine + glycine + ATP = N(1)-(5-phospho-beta-D-ribosyl)glycinamide + ADP + phosphate + H(+) [RHEA:17453]

Sub-pathway: N(2)-formyl-N(1)-(5-phospho-D-ribosyl)glycinamide from N(1)-(5-phospho-D-ribosyl)glycinamide (10-formyl THF route)
Step 1 of 1: phosphoribosylglycinamide formyltransferase 1 (EC 2.1.2.2). Genes: purN (CPE01_29570, A0A510UX05)
  N(1)-(5-phospho-beta-D-ribosyl)glycinamide + (6R)-10-formyltetrahydrofolate = N(2)-formyl-N(1)-(5-phospho-beta-D-ribosyl)glycinamide + (6S)-5,6,7,8-tetrahydrofolate + H(+) [RHEA:15053]

Sub-pathway: 5-amino-1-(5-phospho-D-ribosyl)imidazole from N(2)-formyl-N(1)-(5-phospho-D-ribosyl)glycinamide
Step 1 of 2: phosphoribosylformylglycinamidine synthase (EC 6.3.5.3). Genes: purL (CPE01_10550, A0A510URS3), purS (CPE01_10330, A0A510UW28)
  N(2)-formyl-N(1)-(5-phospho-beta-D-ribosyl)glycinamide + L-glutamine + ATP + H2O = 2-formamido-N(1)-(5-O-phospho-beta-D-ribosyl)acetamidine + L-glutamate + ADP + phosphate + H(+) [RHEA:17129]
Step 1 of 2: phosphoribosylformylglycinamidine synthase (EC 6.3.5.3); glutaminase (EC 3.5.1.2). Genes: purQ (CPE01_10340, A0A510UV11)
  N(2)-formyl-N(1)-(5-phospho-beta-D-ribosyl)glycinamide + L-glutamine + ATP + H2O = 2-formamido-N(1)-(5-O-phospho-beta-D-ribosyl)acetamidine + L-glutamate + ADP + phosphate + H(+) [RHEA:17129]
  L-glutamine + H2O = L-glutamate + NH4(+) [RHEA:15889]
Step 2 of 2: phosphoribosylformylglycinamidine cyclo-ligase (EC 6.3.3.1). Genes: purM (CPE01_10680, A0A510UX14)
  2-formamido-N(1)-(5-O-phospho-beta-D-ribosyl)acetamidine + ATP = 5-amino-1-(5-phospho-beta-D-ribosyl)imidazole + ADP + phosphate + H(+) [RHEA:23032]

Sub-pathway: 5-amino-1-(5-phospho-D-ribosyl)imidazole-4-carboxylate from 5-amino-1-(5-phospho-D-ribosyl)imidazole (N5-CAIR route)
Step 1 of 2: 5-(carboxyamino)imidazole ribonucleotide synthase (EC 6.3.4.18). Genes: purK (CPE01_08650, A0A510UR81)
  5-amino-1-(5-phospho-beta-D-ribosyl)imidazole + hydrogencarbonate + ATP = 5-carboxyamino-1-(5-phospho-D-ribosyl)imidazole + ADP + phosphate + 2 H(+) [RHEA:19317]
Step 2 of 2: 5-(carboxyamino)imidazole ribonucleotide mutase (EC 5.4.99.18). Genes: purE (CPE01_08660, A0A510UR42)
  5-carboxyamino-1-(5-phospho-D-ribosyl)imidazole + H(+) = 5-amino-1-(5-phospho-D-ribosyl)imidazole-4-carboxylate [RHEA:13193]

Sub-pathway: 5-amino-1-(5-phospho-D-ribosyl)imidazole-4-carboxamide from 5-amino-1-(5-phospho-D-ribosyl)imidazole-4-carboxylate
Step 1 of 2: phosphoribosylaminoimidazolesuccinocarboxamide synthase (EC 6.3.2.6). Genes: purC (CPE01_10290, A0A510US71)
  5-amino-1-(5-phospho-D-ribosyl)imidazole-4-carboxylate + L-aspartate + ATP = (2S)-2-[5-amino-1-(5-phospho-beta-D-ribosyl)imidazole-4-carboxamido]succinate + ADP + phosphate + 2 H(+) [RHEA:22628]

Sub-pathway: formate from 10-formyl-5,6,7,8-tetrahydrofolate
Step 1 of 1: formyltetrahydrofolate deformylase (EC 3.5.1.10). Genes: purU (CPE01_19950, A0A510UUC1)
  (6R)-10-formyltetrahydrofolate + H2O = (6S)-5,6,7,8-tetrahydrofolate + formate + H(+) [RHEA:19833]
